Glycerophospholipid metabolism in Photobacterium halotolerans

Class: Membrane lipid metabolism. Proteins placed by automatic annotation (unreviewed entries).

Member: glycerol-3-phosphate dehydrogenase [NAD(P)(+)] (EC 1.1.1.94); glycerol-3-phosphate dehydrogenase (NAD(+)) (EC 1.1.1.8). Genes: gpsA (KY46_09295, A0A0F5VF30)
  sn-glycerol 3-phosphate + NAD(+) = dihydroxyacetone phosphate + NADH + H(+) [RHEA:11092]
  sn-glycerol 3-phosphate + NADP(+) = dihydroxyacetone phosphate + NADPH + H(+) [RHEA:11096]
